Glutamate Neurotransmitter Release Cycle

Organism: Canis familiaris
Source: Reactome R-CFA-210500; GO: neurotransmitter transport (GO:0006836)

Inferred computationally, by protein orthology, from the curated human pathway; names of forms and residue numbers follow that pathway's proteins.

Part of: Neurotransmitter release cycle

PMID: 11001057, 10440375, 9701566, 16990140, 17478680, 8825650, 16704978

Steps, following the curated links (steps without a link are placed after those that make their inputs):

Step 1. L-Glutamine transport into neurons
Reaction: Na+ [extracellular region] + L-Gln [extracellular region] -> L-Gln [cytosol] + Na+ [cytosol]
Catalyst: SLC38A2 [plasma membrane], amino acid transmembrane transporter activity
Where:
  L-Gln = L-glutamine zwitterion
PMID: 16616430, 11756489

Step 2. glutamine + H2O => glutamate + NH4+ (GLS)
Reaction: L-Gln + H2O -> L-Glu + NH4+
Takes place in: mitochondrial matrix
Catalyst: GLS dimers, glutaminase activity (EC 3.5.1.2)
Where:
  L-Glu = L-glutamate(1-)
  GLS dimers = any of GLS dimer, GLS2 dimer
  GLS dimer = complex of 2 GLS
  GLS2 dimer = complex of 2 GLS2
PMID: 3214421, 11015561, 10620514
Follows, from another pathway: Glutamine transport from astrocytes (in Astrocytic Glutamate-Glutamine Uptake And Metabolism)
Followed by: step 4
Leads on, in another pathway, to: GOT2 transaminates OA and L-Glu (in Malate-aspartate shuttle); ATP + H(+) + L-glutamate + NADPH => ADP + L-glutamate 5-semialdehyde + NADP(+) + phosphate (in Glutamate and glutamine metabolism); L-glutamate + L-glutamate 5-semialdehyde => 2-oxoglutarate + L-ornithine (in Glutamate and glutamine metabolism); H2O + L-glutamate + NAD(+) => 2-oxoglutarate + H(+) + NADH + NH4(+) (in Glutamate and glutamine metabolism)

Step 3. L-Glutamate uptake by neurons
Reaction: 3 Na+ [extracellular region] + K+ [cytosol] + L-Glu [extracellular region] + H+ [extracellular region] -> L-Glu [cytosol] + H+ [cytosol] + K+ [extracellular region] + 3 Na+ [cytosol]
Catalyst: EAATs [plasma membrane], high-affinity L-glutamate transmembrane transporter activity
Inhibitors (-): ARL6IP5 [cytosol]
Where:
  EAATs = any of SLC1A3, SLC1A2, SLC1A1, SLC1A6, SLC1A7
PMID: 24578174, 16116111, 11242046
Followed by: step 4

Step 4. L-Glutamate loading of synaptic vesicle
Reaction: L-Glu + Empty Glutamate Synaptic Vesicle -> Glutamate loaded synaptic vesicle
Takes place in: cytosol
Catalyst: Empty Glutamate Synaptic Vesicle, L-glutamate transmembrane transporter activity (active unit: SLC17A7)
Where:
  Empty Glutamate Synaptic Vesicle = complex of RAB3A, VAMP2, SYT1, SLC17A7
  Glutamate loaded synaptic vesicle = complex of RAB3A, VAMP2, SYT1, SLC17A7, L-Glutamate
PMID: 11001057, 18215623
Follows, from another pathway: 2-oxoglutarate + L-valine => 3-methyl-2-oxobutanoate + L-glutamate (in Branched-chain amino acid catabolism)

Participating genes (13): ARL6IP5, GLS, GLS2, RAB3A, SLC17A7, SLC1A1, SLC1A2, SLC1A3, SLC1A6, SLC1A7, SLC38A2, SYT1, VAMP2